Tetrahydrofolate biosynthesis in Pontibacter chinhatensis

Class: Cofactor biosynthesis. Proteins placed by automatic annotation (unreviewed entries).

Sub-pathway: 2-amino-4-hydroxy-6-hydroxymethyl-7,8-dihydropteridine diphosphate from 7,8-dihydroneopterin triphosphate
Step 3 of 4: dihydroneopterin aldolase (EC 4.1.2.25). Genes: SAMN05421739_10453 (A0A1I2V698)
  7,8-dihydroneopterin = 6-hydroxymethyl-7,8-dihydropterin + glycolaldehyde [RHEA:10540]

Sub-pathway: 5,6,7,8-tetrahydrofolate from 7,8-dihydrofolate
Step 1 of 1: dihydrofolate reductase (EC 1.5.1.3). Genes: SAMN05421739_101967 (A0A1I2PEF9)
  (6S)-5,6,7,8-tetrahydrofolate + NADP(+) = 7,8-dihydrofolate + NADPH + H(+) [RHEA:15009]

Not placed at a step:
Other members. Genes: SAMN05421739_101913 (A0A1I2P1Y5)
